One subsystem of Path2Models BMID000000141329, a genome-scale metabolic model of Nectria haematococca (strain 77-13-4 / ATCC MYA-4622 / FGSC 9596 / MPVI): 6 reactions and 10 genes.
The model assigns no subsystems; reactions are grouped by the KEGG pathway of their KEGG reaction, so a group may be only a fragment of its pathway. Arrows are two-way because the pipeline did not curate directions.

- H(+) + glycolate + Cl(-) <-> chloroacetate + H2O in the intracellular. Chloroacetic acid halidohydrolase (EC 3.8.1.10, 3.8.1.2, 3.8.1.3, 3.8.1.9), encoded by NECHADRAFT_37145 or NECHADRAFT_41372.
- 2 H(+) + NADH(2-) + chloroacetate <-> chloroacetaldehyde + H2O + NAD(+) in the intracellular. Chloroacetaldehyde:NAD+ oxidoreductase (EC 1.2.1.-, 1.2.1.3), encoded by NECHADRAFT_65782.
- H(+) + NADH(2-) + trans-3-Chloroallyl aldehyde <-> 3-chloroprop-2-en-1-ol + NAD(+) in the intracellular. trans-3-Chloro-2-propene-1-ol:NAD+ oxidoreductase (EC 1.1.1.1), encoded by NECHADRAFT_100552 or NECHADRAFT_32573 or NECHADRAFT_69038 or NECHADRAFT_81639 or NECHADRAFT_89859 or NECHADRAFT_94749 or NECHADRAFT_97092.
- H(+) + NADH(2-) + cis-3-Chloroallyl aldehyde <-> cis-3-chloroprop-2-en-1-ol + NAD(+) in the intracellular. cis-3-chloro-2-propene-1-ol:NAD+ oxidoreductase (EC 1.1.1.1), encoded by NECHADRAFT_100552 or NECHADRAFT_32573 or NECHADRAFT_69038 or NECHADRAFT_81639 or NECHADRAFT_89859 or NECHADRAFT_94749 or NECHADRAFT_97092.
- H2O + trans-3-Chloroallyl aldehyde <-> 2 H(+) + 3-chloroacrylate in the intracellular. R05237 (EC 1.2.1.3), encoded by NECHADRAFT_65782.
- H2O + cis-3-Chloroallyl aldehyde <-> 2 H(+) + cis-3-Chloroacrylic acid in the intracellular. R05238 (EC 1.2.1.3), encoded by NECHADRAFT_65782.

Subsystem: Chloroalkane and chloroalkene degradation